A KEGG organism pathway
Organism: Acinetobacter piscicola (Prokaryotes > Bacteria > other Gammaproteobacteria > Acinetobacter)
The steps and any description are KEGG's general ones. This genome's genes are matched to them by orthology.
Only part of this genome's gene assignments is listed here.

Reactions
L-Glutamate <=> Ammonia + 2-Oxoglutarate. L-Glutamate + NADP+ + H2O <=> 2-Oxoglutarate + Ammonia + NADPH + H+ (R00248, EC 1.4.1.13, 1.4.1.4). Catalysed by glutamate dehydrogenase (NADP+): gdhA (ACDW34_13490); glutamate synthase (NADPH) large chain: gltB (ACDW34_01440).
L-Glutamine + 2-Oxoglutarate => L-Glutamate. 2 L-Glutamate + NADP+ <=> L-Glutamine + 2-Oxoglutarate + NADPH + H+ (R00114, EC 1.4.1.13). Catalysed by glutamate synthase (NADPH) large chain: gltB.
L-Glutamate => L-Glutamine. ATP + L-Glutamate + Ammonia <=> ADP + Orthophosphate + L-Glutamine (R00253, EC 6.3.1.2). Catalysed by glutamine synthetase: glnA (ACDW34_05970).
L-Glutamine => Ammonia + L-Glutamate. L-Glutamine + H2O <=> L-Glutamate + Ammonia (R00256, EC 6.3.5.5). Catalysed by carbamoyl-phosphate synthase large subunit: carB (ACDW34_13345); carbamoyl-phosphate synthase small subunit: carA (ACDW34_13340).
L-Glutamine => Carbamoyl phosphate. 2 ATP + L-Glutamine + HCO3- + H2O <=> 2 ADP + Orthophosphate + L-Glutamate + Carbamoyl phosphate (R00575, EC 6.3.5.5). Catalysed by carbamoyl-phosphate synthase large subunit: carB; carbamoyl-phosphate synthase small subunit: carA.
L-Glutamine => D-Glucosamine 6-phosphate. L-Glutamine + D-Fructose 6-phosphate <=> L-Glutamate + D-Glucosamine 6-phosphate (R00768, EC 2.6.1.16). Catalysed by glutamine---fructose-6-phosphate transaminase (isomerizing): glmS (ACDW34_00770).
L-Glutamine => 5-Phosphoribosylamine. 5-Phosphoribosylamine + Diphosphate + L-Glutamate <=> L-Glutamine + 5-Phospho-alpha-D-ribose 1-diphosphate + H2O (R01072, EC 2.4.2.14). Catalysed by amidophosphoribosyltransferase: purF (ACDW34_06370).
(S)-1-Pyrroline-5-carboxylate <=> L-Glutamate. (S)-1-Pyrroline-5-carboxylate + NAD+ + 2 H2O <=> L-Glutamate + NADH + H+ (R00707, EC 1.2.1.88). Catalysed by RHH-type transcriptional regulator, proline utilization regulon repressor / proline dehydrogenase / delta 1-pyrroline-5-carboxylate dehydrogenase: putA (ACDW34_08600).
(S)-1-Pyrroline-5-carboxylate <=> L-Glutamate. (S)-1-Pyrroline-5-carboxylate + NADP+ + 2 H2O <=> L-Glutamate + NADPH + H+ (R00708, EC 1.2.1.88). Catalysed by RHH-type transcriptional regulator, proline utilization regulon repressor / proline dehydrogenase / delta 1-pyrroline-5-carboxylate dehydrogenase: putA.
N6-(1,2-Dicarboxyethyl)-AMP => Fumarate. N6-(1,2-Dicarboxyethyl)-AMP <=> Fumarate + AMP (R01083, EC 4.3.2.2). Catalysed by adenylosuccinate lyase: purB (ACDW34_12730).
L-Aspartate => N-(L-Arginino)succinate. ATP + L-Citrulline + L-Aspartate <=> AMP + Diphosphate + N-(L-Arginino)succinate (R01954, EC 6.3.4.5). Catalysed by argininosuccinate synthase: argG (ACDW34_05035).
N-(L-Arginino)succinate => Fumarate. N-(L-Arginino)succinate <=> Fumarate + L-Arginine (R01086, EC 4.3.2.1). Catalysed by argininosuccinate lyase: argH (ACDW34_01930).

This pathway is Alanine, aspartate and glutamate metabolism - Acinetobacter piscicola.
KEGG pathway apis00250
Class: Metabolism > Amino acid metabolism
